Phenylalanine, tyrosine and tryptophan biosynthesis in Candidatus Azobacteroides pseudotrichonymphae genomovar. CFP2
Subsystem of KBase model GCF_000010645.1, a genome-scale metabolic model of Candidatus Azobacteroides pseudotrichonymphae genomovar. CFP2. It holds 19 reactions and 17 genes.
The model file names no subsystems; reactions are grouped by the subsystem or pathway that their identifiers have in BiGG, VMH, KEGG or MetaCyc, so a group may be only a fragment of its pathway.

1. ATP:shikimate 3-phosphotransferase, EC 2.7.1.71
   ATP + Shikimate ⇌ ADP + H+ + 3-phosphoshikimate  (cytosol)
   Genes: CFPG_RS01110

2. Phosphoenolpyruvate:3-phosphoshikimate 5-O-(1-carboxyvinyl)-transferase, EC 2.5.1.19
   Phosphoenolpyruvate + 3-phosphoshikimate ⇌ Phosphate + 5-O--1-Carboxyvinyl-3-phosphoshikimate  (cytosol)
   Genes: CFPG_RS04465

3. 5-O-(1-Carboxyvinyl)-3-phosphoshikimate phosphate-lyase (chorismate-forming), EC 4.2.3.5
   5-O--1-Carboxyvinyl-3-phosphoshikimate → Phosphate + Chorismate  (cytosol)
   Genes: CFPG_RS03760

4. Chorismate pyruvate-lyase (amino-accepting), EC 4.1.3.27
   L-Glutamine + Chorismate → Pyruvate + L-Glutamate + H+ + Anthranilate  (cytosol)
   Genes: CFPG_RS00110 and CFPG_RS02245

5. N-(5-Phospho-D-ribosyl)anthranilate:pyrophosphate phosphoribosyl-transferase, EC 2.4.2.18
   Anthranilate + PRPP → PPi + H+ + N-5-phosphoribosyl-anthranilate  (cytosol)
   Genes: CFPG_RS02250

6. N-(5-Phospho-beta-D-ribosyl)anthranilate ketol-isomerase, EC 5.3.1.24
   N-5-phosphoribosyl-anthranilate ⇌ 1-(2-carboxyphenylamino)-1-deoxyribulose 5-phosphate  (cytosol)
   Genes: CFPG_RS02260

7. 1-(2-Carboxyphenylamino)-1-deoxy-D-ribulose-5-phosphate carboxy-lyase(cyclizing), EC 4.1.1.48
   H+ + 1-(2-carboxyphenylamino)-1-deoxyribulose 5-phosphate → H2O + CO2 + Indoleglycerol phosphate  (cytosol)
   Genes: CFPG_RS02255

8. (1S,2R)-1-C-(indol-3-yl)glycerol 3-phosphate D-glyceraldehyde-3-phosphate-lyase, EC 4.1.2.8, 4.2.1.20
   Indoleglycerol phosphate ⇌ Glyceraldehyde3-phosphate + indol  (cytosol)
   Genes: CFPG_RS02265 and CFPG_RS00220

9. L-serine hydro-lyase (adding indole; L-tryptophan-forming), EC 4.2.1.122, 4.2.1.20
   L-Serine + indol → H2O + L-Tryptophan  (cytosol)
   Genes: CFPG_RS02265 and CFPG_RS00220

10. chorismate pyruvate-lyase (amino-accepting; anthranilate-forming), EC 4.1.3.27
   NH3 + Chorismate → H2O + Pyruvate + H+ + Anthranilate  (cytosol)
   Genes: CFPG_RS00110 and CFPG_RS02245

11. Chorismate pyruvatemutase, EC 5.4.99.5
   Chorismate → Prephenate  (cytosol)

12. Prephenate:NAD+ oxidoreductase(decarboxylating), EC 1.3.1.12
   NAD + Prephenate → NADH + CO2 + p-hydroxyphenylpyruvate  (cytosol)
   Genes: CFPG_RS00965

13. Prephenate:NADP+ oxidoreductase(decarboxylating), EC 1.3.1.13
   NADP + Prephenate → NADPH + CO2 + p-hydroxyphenylpyruvate  (cytosol)
   Genes: CFPG_RS00965

14. prephenate hydro-lyase (decarboxylating; phenylpyruvate-forming), EC 4.2.1.51, 4.2.1.91
   H+ + Prephenate → H2O + CO2 + Phenylpyruvate  (cytosol)
   Genes: CFPG_RS00980

15. L-arogenate:2-oxoglutarate aminotransferase, EC 2.6.1.57, 2.6.1.78
   Oxaloacetate + Pretyrosine ⇌ L-Aspartate + Prephenate  (cytosol)
   Genes: CFPG_RS00975

16. Shikimate:NADP+ 3-oxidoreductase, EC 1.1.1.25, 1.1.1.282
   NADP + Shikimate ⇌ NADPH + H+ + 3-Dehydroshikimate  (cytosol)
   Genes: CFPG_RS03290

17. Phosphoenolpyruvate:D-erythrose-4-phosphate C-(1-carboxyvinyl)transferase (phosphate hydrolysing, 2-carboxy-2-oxoethyl-forming), EC 2.5.1.54, 4.1.2.15
   H2O + Phosphoenolpyruvate + D-Erythrose4-phosphate → Phosphate + DAHP  (cytosol)
   Genes: CFPG_RS00970

18. 2-Dehydro-3-deoxy-D-arabino-heptonate 7-phosphate phosphate-lyase (cyclyzing), EC 4.2.3.4
   DAHP → Phosphate + 5-Dehydroquinate  (cytosol)
   Genes: CFPG_RS02290

19. 3-Dehydroquinate hydro-lyase, EC 4.2.1.10
   5-Dehydroquinate → H2O + 3-Dehydroshikimate  (cytosol)
   Genes: CFPG_RS01835